Glycogen biosynthesis in Choiromyces venosus 120613-1

Class: Glycan biosynthesis. Proteins placed by automatic annotation (unreviewed entries).

Member: glycogen(starch) synthase (EC 2.4.1.11). Genes: L873DRAFT_1669348 (A0A3N4K003)
  [(1->4)-alpha-D-glucosyl](n) + UDP-alpha-D-glucose = [(1->4)-alpha-D-glucosyl](n+1) + UDP + H(+) [RHEA:18549]
Other members. Genes: L873DRAFT_1828333 (A0A3N4JKX0)
